A KEGG organism pathway
Organism: Sphingosinicella sp. BN140058 (Prokaryotes > Bacteria > Alphaproteobacteria > Sphingosinicella)
Genes are placed on KEGG's reference pathway by orthology. The organism may not use every step.
Only part of this genome's gene assignments is listed here.

Reactions:
* Malonyl-CoA + Acyl-carrier protein => Malonyl-[acyl-carrier protein]. Malonyl-CoA + Acyl-carrier protein <=> CoA + Malonyl-[acyl-carrier protein] (R01626, EC 2.3.1.39). Catalysed by [acyl-carrier-protein] S-malonyltransferase: fabD (ETR14_25375).
* Apo-[acyl-carrier protein] => Acyl-carrier protein. CoA + Apo-[acyl-carrier protein] <=> Adenosine 3',5'-bisphosphate + Acyl-carrier protein (R01625, EC 2.7.8.7). Catalysed by holo-[acyl-carrier protein] synthase: ETR14_09340.

Name of this pathway: Mycolic acid biosynthesis - Sphingosinicella sp. BN140058
KEGG pathway sphs00074
Class: Metabolism > Lipid metabolism
